MapMan bin: Solute transport > carrier-mediated transport > OPT family
Species: Allium sativum
Database: MapMan bin assignment (PLAZA 5.0)
Identifier: 24.2.10
Parent bin: Solute transport > carrier-mediated transport
Child terms with annotated genes: Solute transport > carrier-mediated transport > OPT family > iron chelator transporter (YSL) (12); Solute transport > carrier-mediated transport > OPT family > oligopeptide transporter (OPT) (10)

Solute transport > carrier-mediated transport > OPT family > iron chelator transporter (YSL) (12):
Asa2G00909, Asa2G00911, Asa2G03705, Asa2G07010, Asa4G01514, Asa4G01515, Asa4G04279, Asa4G04299, Asa5G01655, Asa5G03600, Asa7G01734, Asa7G03297

Solute transport > carrier-mediated transport > OPT family > oligopeptide transporter (OPT) (10):
Asa1G01442, Asa5G05276, Asa5G05279, Asa8G01681, Asa6G03100, Asa4G01698, Asa5G03047, Asa5G03043, Asa6G00087, Asa1G01447
